Pentose and glucuronate interconversions - Paenibacillus polymyxa CR1
KEGG pathway ppol00040
Organism: Paenibacillus polymyxa CR1 (Prokaryotes > Bacteria > Bacilli > Paenibacillus)
Derived from the reference map by orthology, which does not show that the pathway is active here.
Class: Metabolism > Carbohydrate metabolism

Glucuronate degradation, glucuronate => pyruvate + glyceraldehyde-3P (module M00061, complete in this genome)
Step 1: D-Glucuronate <=> D-Fructuronate (R01482, EC 5.3.1.12). Catalysed by glucuronate isomerase: X809_11080.
Step 2: D-Fructuronate <=> D-Mannonate. D-Mannonate + NAD+ <=> D-Fructuronate + NADH + H+ (R02454, EC 1.1.1.57). Catalysed by fructuronate reductase: X809_29175.
Step 3: D-Mannonate <=> 2-Dehydro-3-deoxy-D-gluconate. D-Mannonate <=> 2-Dehydro-3-deoxy-D-gluconate + H2O (R05606, EC 4.2.1.8). Catalysed by mannonate dehydratase: X809_29170.
Step 4: 2-Dehydro-3-deoxy-D-gluconate <=> 2-Dehydro-3-deoxy-6-phospho-D-gluconate. ATP + 2-Dehydro-3-deoxy-D-gluconate <=> ADP + 2-Dehydro-3-deoxy-6-phospho-D-gluconate (R01541, EC 2.7.1.45). Catalysed by 2-dehydro-3-deoxygluconokinase: X809_40650.
Step 5: 2-Dehydro-3-deoxy-6-phospho-D-gluconate <=> Pyruvate + D-Glyceraldehyde 3-phosphate. 2-Dehydro-3-deoxy-6-phospho-D-gluconate <=> D-Glyceraldehyde 3-phosphate + Pyruvate (R05605, EC 4.1.2.14). Catalysed by 2-dehydro-3-deoxyphosphogluconate aldolase / (4S)-4-hydroxy-2-oxoglutarate aldolase: X809_40640.

Galacturonate degradation, bacteria, galacturonate => pyruvate + glyceraldehyde-3P (module M00631, complete in this genome)
Step 1: D-Galacturonate <=> D-Tagaturonate (R01983, EC 5.3.1.12). Catalysed by glucuronate isomerase: X809_11080.
Step 2: D-Tagaturonate => D-Altronate. D-Altronate + NAD+ <=> D-Tagaturonate + NADH + H+ (R02555, EC 1.1.1.58). Catalysed by tagaturonate reductase: X809_11100.
Step 3: D-Altronate => 2-Dehydro-3-deoxy-D-gluconate. D-Altronate <=> 2-Dehydro-3-deoxy-D-gluconate + H2O (R01540, EC 4.2.1.7). Catalysed by altronate hydrolase: X809_11105.
Step 4: 2-Dehydro-3-deoxy-D-gluconate <=> 2-Dehydro-3-deoxy-6-phospho-D-gluconate. Reaction R01541 (X809_40650), as in step 4 of module M00061.
Step 5: 2-Dehydro-3-deoxy-6-phospho-D-gluconate <=> Pyruvate + D-Glyceraldehyde 3-phosphate. Reaction R05605 (X809_40640), as in step 5 of module M00061.

Further reactions
  UDP-glucose <=> UDP-glucuronate. UDP-glucose + H2O + 2 NAD+ <=> UDP-glucuronate + 2 NADH + 2 H+ (R00286, EC 1.1.1.22). Catalysed by UDPglucose 6-dehydrogenase: X809_05865, X809_05955.
  Xylitol <=> D-Xylulose. Xylitol + NAD+ <=> D-Xylulose + NADH + H+ (R01896, EC 1.1.1.14, 1.1.1.9). Catalysed by L-iditol 2-dehydrogenase: X809_29035; D-xylulose reductase: X809_28040.
  D-Xylulose <=> D-Xylulose 5-phosphate. ATP + D-Xylulose <=> ADP + D-Xylulose 5-phosphate (R01639, EC 2.7.1.17). Catalysed by xylulokinase: X809_37430.
  Pectin => Pectate. Pectin + n H2O <=> n Methanol + Pectate (R02362, EC 3.1.1.11). Catalysed by pectinesterase: X809_32495.
  D-Glucose 1-phosphate => UDP-glucose. UTP + D-Glucose 1-phosphate <=> Diphosphate + UDP-glucose (R00289, EC 2.7.7.9). Catalysed by UTP--glucose-1-phosphate uridylyltransferase: X809_01440, X809_05810, X809_39205.
  L-Xylulose <=> L-Xylulose 1-phosphate. ATP + L-Xylulose <=> ADP + L-Xylulose 1-phosphate (R01902, EC 2.7.1.5). Catalysed by rhamnulokinase: X809_11615, X809_41285.
  L-Xylulose 1-phosphate <=> Glycerone phosphate + Glycolaldehyde (R01785, EC 4.1.2.19). Catalysed by rhamnulose-1-phosphate aldolase: X809_41295.
  L-Xylulose <=> L-Lyxose (R01906, EC 5.3.1.-). Catalysed by L-rhamnose isomerase / sugar isomerase: X809_11610.
  2,5-Dioxopentanoate => 2-Oxoglutarate. 2,5-Dioxopentanoate + NAD+ + H2O <=> 2-Oxoglutarate + NADH + H+ (R11768, EC 1.2.1.-). Catalysed by alpha-ketoglutaric semialdehyde dehydrogenase: X809_04930.
  D-Xylose <=> D-Xylulose (R01432, EC 5.3.1.5). Catalysed by xylose isomerase: X809_37435.
  Pectate => 4-(4-Deoxy-alpha-D-gluc-4-enuronosyl)-D-galacturonate. Pectate <=> 4-(4-Deoxy-alpha-D-gluc-4-enuronosyl)-D-galacturonate + Pectate (R02361, EC 4.2.2.2). Catalysed by pectate lyase: X809_00940, X809_34585; pectate lyase C: X809_04310.
  5-Dehydro-4-deoxy-D-glucuronate <=> (4S)-4,6-Dihydroxy-2,5-dioxohexanoate (R04383, EC 5.3.1.17). Catalysed by 4-deoxy-L-threo-5-hexosulose-uronate ketol-isomerase: X809_40645.
  4-Deoxy-L-threo-hex-4-enopyranuronate <=> 5-Dehydro-4-deoxy-D-glucuronate (R13196, EC 4.2.99.25). Catalysed by unsaturated pyranuronate lyase: X809_34495.
  2-Dehydro-3-deoxy-D-gluconate <=> (4S)-4,6-Dihydroxy-2,5-dioxohexanoate. 2-Dehydro-3-deoxy-D-gluconate + NAD+ <=> (4S)-4,6-Dihydroxy-2,5-dioxohexanoate + NADH + H+ (R01542, EC 1.1.1.127). Catalysed by 2-dehydro-3-deoxy-D-gluconate 5-dehydrogenase: X809_40635.
  D-Ribulose 5-phosphate <=> D-Xylulose 5-phosphate (R01529, EC 5.1.3.1). Catalysed by ribulose-phosphate 3-epimerase: X809_02920, X809_29040, X809_31795.
  D-Ribulose <=> D-Ribulose 5-phosphate. ATP + D-Ribulose <=> ADP + D-Ribulose 5-phosphate (R01526, EC 2.7.1.16). Catalysed by L-ribulokinase: X809_09010.
  L-Arabinose <=> L-Ribulose (R01761, EC 5.3.1.4). Catalysed by L-arabinose isomerase: X809_41735.
  L-Ribulose <=> L-Ribulose 5-phosphate. ATP + L-Ribulose <=> ADP + L-Ribulose 5-phosphate (R02439, EC 2.7.1.16). Catalysed by L-ribulokinase: X809_09010.
  L-Ribulose 5-phosphate <=> D-Xylulose 5-phosphate (R05850, EC 5.1.3.4). Catalysed by L-ribulose-5-phosphate 4-epimerase: araD (X809_41740).

Compounds on the reference map, across all species
Pyruvate; 2-Oxoglutarate; UDP-glucose; D-Glucose 1-phosphate; Glycerone phosphate; Glycerol; UDP-glucuronate; D-Xylose; D-Glucuronate; D-Ribulose 5-phosphate; 2-Dehydro-3-deoxy-D-gluconate; D-Arabinose; D-Xylulose 5-phosphate; L-Arabinose; Glycolaldehyde; D-Ribulose; D-Xylulose; L-Xylulose; D-Galacturonate; Xylitol; 2,5-Dioxopentanoate; Pectate; Ribitol; D-Lyxose; D-Xylonate; L-Ribulose; D-Mannonate; L-Arabitol; D-Tagaturonate; 3-Dehydro-L-gulonate; Pectin; CDP-ribitol; L-Gulonate; D-Altronate; D-Fructuronate; D-Ribitol 5-phosphate; L-Ribulose 5-phosphate; L-Lyxose; D-Arabitol; D-Xylonolactone; Digalacturonate; L-Glyceraldehyde; D-Xylono-1,4-lactone; beta-D-Glucuronoside; L-Xylulose 5-phosphate; 2-Dehydro-3-deoxy-D-xylonate; 5-Dehydro-4-deoxy-D-glucuronate; (4S)-4,6-Dihydroxy-2,5-dioxohexanoate; (4R,5S)-4,5,6-Trihydroxy-2,3-dioxohexanoate; D-Glucuronate 1-phosphate; L-Xylonate; L-Lyxonate; 4-(4-Deoxy-alpha-D-gluc-4-enuronosyl)-D-galacturonate; L-Xylulose 1-phosphate; 3-Dehydro-L-gulonate 6-phosphate; L-Galactonate; 2-Dehydro-3-deoxy-L-galactonate; D-Ribulose 1-phosphate; 4-Deoxy-L-threo-hex-4-enopyranuronate

Modules complete in this genome
  Glucuronate degradation, glucuronate => pyruvate + glyceraldehyde-3P (M00061)
  Galacturonate degradation, bacteria, galacturonate => pyruvate + glyceraldehyde-3P (M00631)

Related pathways
  Glycolysis / Gluconeogenesis; Citrate cycle (TCA cycle); Pentose phosphate pathway; Galactose metabolism; Ascorbate and aldarate metabolism; Starch and sucrose metabolism; Amino sugar and nucleotide sugar metabolism; Glycerolipid metabolism; Inositol phosphate metabolism; Riboflavin metabolism
